D-alanine biosynthesis in Streptomyces coryli

Class: Amino-acid biosynthesis. Proteins placed by automatic annotation (unreviewed entries).

Sub-pathway: D-alanine from L-alanine
Step 1 of 1: alanine racemase (EC 5.1.1.1). Genes: alr (G5C51_38640, A0A6G4UC34)
  L-alanine = D-alanine [RHEA:20249]
